# Phenylalanine metabolism - Guptibacillus hwajinpoensis
KEGG pathway phj00360
Organism: Guptibacillus hwajinpoensis (Prokaryotes > Bacteria > Bacilli > Guptibacillus)
The steps and any description are KEGG's general ones. This genome's genes are matched to them by orthology.
Class: Metabolism > Amino acid metabolism

Reactions
  Phenylacetic acid => Phenylacetyl-CoA. ATP + Phenylacetic acid + CoA <=> AMP + Diphosphate + Phenylacetyl-CoA (R02539, EC 6.2.1.30). Catalysed by phenylacetate-CoA ligase: paaK (LC071_09355).
  Phenylacetyl-CoA => 2-(1,2-Epoxy-1,2-dihydrophenyl)acetyl-CoA. Phenylacetyl-CoA + Oxygen + NADPH + H+ <=> 2-(1,2-Epoxy-1,2-dihydrophenyl)acetyl-CoA + H2O + NADP+ (R09838, EC 1.14.13.149). Catalysed by ring-1,2-phenylacetyl-CoA epoxidase subunit PaaA: paaA (LC071_15155); ring-1,2-phenylacetyl-CoA epoxidase subunit PaaB: paaB (LC071_15160); ring-1,2-phenylacetyl-CoA epoxidase subunit PaaD: paaD (LC071_15170).
  2-(1,2-Epoxy-1,2-dihydrophenyl)acetyl-CoA <=> 2-Oxepin-2(3H)-ylideneacetyl-CoA (R09837, EC 5.3.3.18). Catalysed by 2-(1,2-epoxy-1,2-dihydrophenyl)acetyl-CoA isomerase: LC071_01655, LC071_15180.
  3-Oxo-5,6-dehydrosuberyl-CoA => 5-Carboxy-2-pentenoyl-CoA. 3-Oxo-5,6-dehydrosuberyl-CoA + CoA <=> 5-Carboxy-2-pentenoyl-CoA + Acetyl-CoA (R09839, EC 2.3.1.223). Catalysed by 2-(1,2-epoxy-1,2-dihydrophenyl)acetyl-CoA isomerase: LC071_01655, LC071_15180.
  (3S)-3-Hydroxyadipyl-CoA => 3-Oxoadipyl-CoA. (3S)-3-Hydroxyadipyl-CoA + NAD+ <=> 3-Oxoadipyl-CoA + NADH + H+ (R06941, EC 1.1.1.157). Catalysed by 3-hydroxybutyryl-CoA dehydrogenase: LC071_01165, LC071_01690, LC071_06745, LC071_10585.
  Phenylpyruvate <=> L-Phenylalanine. L-Phenylalanine + 2-Oxoglutarate <=> Phenylpyruvate + L-Glutamate (R00694, EC 2.6.1.1, 2.6.1.9). Catalysed by aspartate aminotransferase: LC071_02375; histidinol-phosphate aminotransferase: hisC (LC071_02525).
  Phenylpyruvate => 2-Hydroxyphenylacetate. Phenylpyruvate + Oxygen <=> 2-Hydroxyphenylacetate + CO2 (R01372, EC 1.13.11.27). Catalysed by 4-hydroxyphenylpyruvate dioxygenase: hppD (LC071_11950).
  D-Phenylalanine <=> Phenylpyruvate. D-Phenylalanine + 2-Oxoglutarate <=> Phenylpyruvate + D-Glutamate (R01582, EC 2.6.1.21). Catalysed by D-alanine transaminase: dat (LC071_00155).
  L-Phenylalanine <=> Phenylpyruvate. L-Phenylalanine + H2O + NAD+ <=> Phenylpyruvate + Ammonia + NADH + H+ (R00688, EC 1.4.1.20). Catalysed by phenylalanine dehydrogenase: LC071_15225.
  L-Phenylalanine => Phenylpyruvate. L-Phenylalanine + H2O + Oxygen <=> Phenylpyruvate + Ammonia + Hydrogen peroxide (R00689, EC 1.4.3.2). Catalysed by L-amino-acid oxidase: LC071_01185, LC071_17595.
  2-Phenylacetamide => Phenylacetic acid. 2-Phenylacetamide + H2O <=> Phenylacetic acid + Ammonia (R02540, EC 3.5.1.4). Catalysed by amidase: LC071_02575, LC071_15700, LC071_17490.
  L-Phenylalanine => 2-Phenylacetamide. L-Phenylalanine + Oxygen <=> 2-Phenylacetamide + CO2 (R00698, EC 1.11.1.21). Catalysed by catalase-peroxidase: katG (LC071_13645).
  Phenethylamine <=> Phenylacetaldehyde. Phenethylamine + Oxygen + H2O <=> Phenylacetaldehyde + Ammonia + Hydrogen peroxide (R02613, EC 1.4.3.4). Catalysed by monoamine oxidase: LC071_01185, LC071_17595.
